Fatty Acid Metabolism in Saccharicrinis fermentans DSM 9555 JCM 21142
Subsystem of EMBL GEMs Saccharicrinis fermentans DSM 9555 JCM 21142, a genome-scale metabolic model of Saccharicrinis fermentans DSM 9555 JCM 21142. It holds 3 reactions.
The model file names no subsystems; reactions are grouped by the subsystem or pathway that their identifiers have in BiGG, VMH, KEGG or MetaCyc, so a group may be only a fragment of its pathway.

reaction | equation | compartment | EC | gene rule | PMID
PLIPA1E160 | H2O + Phosphatidylethanolamine (dihexadecanoyl, n-C16:0) -> 2-Acyl-sn-glycero-3-phosphoethanolamine (n-C16:0) + H+ + Hexadecanoate (n-C16:0) | cytosol | 3.1.1.32 | - | -
PLIPA1E180 | H2O + Phosphatidylethanolamine (dioctadecanoyl, n-C18:0) -> 2-Acyl-sn-glycero-3-phosphoethanolamine (n-C18:0) + H+ + Octadecanoate (n-C18:0) | cytosol | 3.1.1.32 | - | -
Fatty acid oxidation (octadecanoate) | ATP + 9 CoA + 8 FAD + 8 H2O + 8 NAD+ + Octadecanoate (n-C18:0) -> 9 Acetyl-CoA + AMP + 8 FADH2 + 8 H+ + 8 NADH + Diphosphate | cytosol | - | - | -